Organism: Chitinophaga polysaccharea. Proteins placed by automatic annotation (unreviewed entries).

Sub-pathway: XMP from IMP
Step 1 of 1: IMP dehydrogenase (EC 1.1.1.205). Genes: guaB (FHW36_1011497, A0A561Q5E0)
  IMP + NAD(+) + H2O = XMP + NADH + H(+) [RHEA:11708]

Pathway: XMP biosynthesis via de novo pathway (purine metabolism) in Chitinophaga polysaccharea.
